# External stimuli response > pathogen > pattern-triggered immunity (PTI) network > bacterial elicitor response > FLS2-BAK1 flagellin receptor complex

Organism: Gossypium hirsutum
Source: MapMan bin assignment (PLAZA 5.0)

External stimuli response > pathogen > pattern-triggered immunity (PTI) network > bacterial elicitor response > FLS2-BAK1 flagellin receptor complex > flagellin receptor protein kinase component (FLS2) (2):
Gohir.A06G136500, Gohir.D06G141700

External stimuli response > pathogen > pattern-triggered immunity (PTI) network > bacterial elicitor response > FLS2-BAK1 flagellin receptor complex > co-receptor kinase component (BAK1) (9):
- Gohir.A04G112500
- Gohir.D02G195200
- Gohir.D04G153800
- Gohir.D13G055900
- Gohir.A06G109300
- Gohir.D06G113500
- Gohir.D04G153700
- Gohir.A04G112600
- Gohir.A03G171900

External stimuli response > pathogen > pattern-triggered immunity (PTI) network > bacterial elicitor response > FLS2-BAK1 flagellin receptor complex > dynamically associated protein kinase (BIK1) (13):
Gohir.A03G042231, Gohir.A05G095400, Gohir.A05G349200, Gohir.A09G155800, Gohir.A10G219900, Gohir.A13G227264, Gohir.D01G211700, Gohir.D03G125400, Gohir.D04G063300, Gohir.D05G095700, Gohir.D09G151300, Gohir.D10G229400, Gohir.D13G232800

Identifier: 26.9.1.1.1
Parent bin: External stimuli response > pathogen > pattern-triggered immunity (PTI) network > bacterial elicitor response
Child terms with annotated genes: External stimuli response > pathogen > pattern-triggered immunity (PTI) network > bacterial elicitor response > FLS2-BAK1 flagellin receptor complex > flagellin receptor protein kinase component (FLS2) (2); External stimuli response > pathogen > pattern-triggered immunity (PTI) network > bacterial elicitor response > FLS2-BAK1 flagellin receptor complex > co-receptor kinase component (BAK1) (9); External stimuli response > pathogen > pattern-triggered immunity (PTI) network > bacterial elicitor response > FLS2-BAK1 flagellin receptor complex > dynamically associated protein kinase (BIK1) (13)
